Toluene degradation in Chlamydophila abortus (strain S26/3)
Subsystem of Path2Models BMID000000141383, a genome-scale metabolic model of Chlamydophila abortus (strain S26/3). It holds 1 reaction and 1 gene.
The model assigns no subsystems; reactions are grouped by the KEGG pathway of their KEGG reaction, so a group may be only a fragment of its pathway. Arrows are two-way because the pipeline did not curate directions.

1. Toluene,NADPH:oxogen oxidoreductase (3-hydroxylating) (MNXR15357_i), EC 1.14.13.-
   H2O + 3-phenylphenol + NADP(+) ⇌ H(+) + dioxygen + NADPH + toluene  (intracellular)
   Genes: CAB941